# Mlana
Organism: Mus musculus (translated from human by orthology)
Identifier: Q2TA50

Regulation collected from pathway and interaction resources:
- Signalling regulators without a cited paper, each activates Mlana: Mbp [Wang]
- Signalling regulators without a cited paper, each inhibits Mlana: Ptx3 [Wang]
- Mitf (Microphthalmia-associated transcription factor) induces transcription of Mlana [ExTRI, GEREDB, PAZAR, SIGNOR, TFactS, TRRUST, DoRothEA confidence A; PMID 12819038, 14744763, 19067971, 1999537, 20099279, 20482673]
- Binding partners, no direction known: Itch [HINT, InnateDB; PMID 15703212, 20491914, 37219487]; Nedd4 [HINT, InnateDB; PMID 15703212, 20491914, 37219487]